UMP biosynthesis via salvage pathway in Neobacillus bataviensis

Class: Pyrimidine metabolism. Proteins placed by automatic annotation (unreviewed entries).

Sub-pathway: UMP from uracil
Step 1 of 1: uracil phosphoribosyltransferase (EC 2.4.2.9). Genes: upp (FB550_107115, A0A561D806)
  UMP + diphosphate = 5-phospho-alpha-D-ribose 1-diphosphate + uracil [RHEA:13017]

Sub-pathway: UMP from uridine
Step 1 of 1: uridine/cytidine kinase (EC 2.7.1.48). Genes: udk (FB550_10427, A0A561DGJ7)
  cytidine + ATP = CMP + ADP + H(+) [RHEA:24674]
  uridine + ATP = UMP + ADP + H(+) [RHEA:16825]
